Organism: Hermetia illucens. Proteins placed by automatic annotation (unreviewed entries).

Other members. Genes: HERILL_LOCUS1092 (A0A7R8UBM1)

Pathway: 3',5'-cyclic AMP degradation (purine metabolism) in Hermetia illucens.
